# Ribosome biogenesis in eukaryotes - Corynebacterium ulcerans 809
KEGG pathway cuc03008
Organism: Corynebacterium ulcerans 809 (Prokaryotes > Bacteria > Actinomycetota > Corynebacterium)
Derived from the reference map by orthology, which does not show that the pathway is active here.
Class: Genetic Information Processing > Translation

## Genes
* rnc (CULC809_01440): ribonuclease III [K03685; EC 3.1.26.3]
* CULC809_01710: hypothetical protein [K13288; EC 3.1.-.-]
